XMP biosynthesis via de novo pathway in Babesia bigemina

Class: Purine metabolism. Proteins placed by automatic annotation (unreviewed entries).

Sub-pathway: XMP from IMP
Step 1 of 1: IMP dehydrogenase (EC 1.1.1.205). Genes: BBBOND_0401280 (A0A061DA96)
  IMP + NAD(+) + H2O = XMP + NADH + H(+) [RHEA:11708]
